One subsystem of EMBL GEMs Leucobacter celer subsp astrifaciens CBX151, a genome-scale metabolic model of Leucobacter celer subsp astrifaciens CBX151: 4 reactions and 3 genes.
The model file names no subsystems; reactions are grouped by the subsystem or pathway that their identifiers have in BiGG, VMH, KEGG or MetaCyc, so a group may be only a fragment of its pathway.

1. Agmatine deaminase, EC 3.5.3.12
   Agmatine + H2O → H+ + Ammonium + N-Carbamoylputrescine  (cytosol)
   Genes: WP_053382480.1

2. N-carbamoylputrescine amidohydrolase
   2 H+ + 2 H2O + N-Carbamoylputrescine → Bicarbonate + Ammonium + Putrescine  (cytosol)

3. GLYCL 2, EC 2.1.2.10
   CO2 + 5,10-Methylenetetrahydrofolate + NADH + Ammonium → Glycine + NAD+ + 5,6,7,8-Tetrahydrofolate  (cytosol)
   Genes: WP_053384577.1

4. Carboxylic acid dissociation
   CO2 + H2O ⇌ Carbonic acid  (cytosol)
   Genes: WP_053382860.1

Subsystem: Nitrogen metabolism